Path2Models BMID000000142190: Biosynthesis of vancomycin group antibiotics
Organism: Mycosphaerella graminicola (strain CBS 115943 / IPO323)
1 reaction and 1 gene.
The model assigns no subsystems; reactions are grouped by the KEGG pathway of their KEGG reaction, so a group may be only a fragment of its pathway. Arrows are two-way because the pipeline did not curate directions.

- H2O + dTDP-4-dehydro-6-deoxy-alpha-D-glucose <=> dTDP-alpha-D-glucose in the intracellular. dTDPglucose 4,6-hydro-lyase (EC 4.2.1.46), encoded by MYCGRDRAFT_93541.